Organism: Brassica napus
Source: MapMan bin assignment (PLAZA 5.0)

Genes assigned to this bin (13):
A01p07650, A03p59950, A08p19180, A08p19190, A09p56690, A09p56700, C01p08340, C03p32720, C03p88650, C03p88660, C07p58010, C08p39660, C08p39670

MapMan bin: Protein homeostasis > proteolysis > cysteine-type peptidase activities > C26-class gamma-glutamyl peptidase
Identifier: 19.4.1.5
Parent bin: Protein homeostasis > proteolysis > cysteine-type peptidase activities
